Phospholipid metabolism in Nostocoides jenkinsii Ben 74

Class: Lipid metabolism. Proteins placed by automatic annotation (unreviewed entries).

Other members. Genes: BN13_30113 (A0A077M777)
